Organism: Ananas comosus
Source: MapMan bin assignment (PLAZA 5.0)

Genes assigned to this bin (1):
- Aco000738

MapMan bin: Vesicle trafficking > post-Golgi trafficking > vesicle tethering > RAB-GTPase membrane association > RAB-GTPase geranylgeranyltransferase (RGT) complex > subunit beta
Identifier: 22.3.4.4.1.2
Parent bin: Vesicle trafficking > post-Golgi trafficking > vesicle tethering > RAB-GTPase membrane association > RAB-GTPase geranylgeranyltransferase (RGT) complex
